Pathway: Cyanoamino acid metabolism - Flavobacterium branchiophilum
KEGG pathway fbr00460
Organism: Flavobacterium branchiophilum (Prokaryotes > Bacteria > Bacteroidota > Flavobacterium)
Derived from the reference map by orthology, which does not show that the pathway is active here.
Only part of this genome's gene assignments is listed here.
Class: Metabolism > Metabolism of other amino acids

[Reactions]
- L-Asparagine => L-Aspartate. L-Asparagine + H2O <=> L-Aspartate + Ammonia (R00485, EC 3.5.1.1). Catalysed by L-asparaginase: ansA (FBFL15_0478).
- 3-Cyano-L-alanine => gamma-Glutamyl-beta-cyanoalanine. 3-Cyano-L-alanine + L-Glutamate <=> gamma-Glutamyl-beta-cyanoalanine + H2O (R03970, EC 2.3.2.2). Catalysed by gamma-glutamyltranspeptidase / glutathione hydrolase: ggt1 (FBFL15_1243), ggt2 (FBFL15_1713).
- 3-Aminopropiononitrile => gamma-Glutamyl-beta-aminopropiononitrile. 3-Aminopropiononitrile + L-Glutamate <=> gamma-Glutamyl-beta-aminopropiononitrile + H2O (R03971, EC 2.3.2.2). Catalysed by gamma-glutamyltranspeptidase / glutathione hydrolase: ggt1, ggt2.
- Dhurrin => (S)-4-Hydroxymandelonitrile. Dhurrin + H2O <=> (S)-4-Hydroxymandelonitrile + beta-D-Glucose (R10035, EC 3.2.1.21). Catalysed by beta-glucosidase: FBFL15_1325.
- Glycine <=> L-Serine. 5,10-Methylenetetrahydrofolate + Glycine + H2O <=> Tetrahydrofolate + L-Serine (R00945, EC 2.1.2.1). Catalysed by glycine hydroxymethyltransferase: glyA (FBFL15_2054).
- Prunasin => Mandelonitrile. Prunasin + H2O <=> Mandelonitrile + D-Glucose (R02558, EC 3.2.1.21). Catalysed by beta-glucosidase: FBFL15_1325.
- Amygdalin => Prunasin. Prunasin + D-Glucose <=> Amygdalin + H2O (R02985, EC 3.2.1.21). Catalysed by beta-glucosidase: FBFL15_1325.
- Lotaustralin => (2R)-2-Hydroxy-2-methylbutanenitrile. Lotaustralin + H2O <=> (2R)-2-Hydroxy-2-methylbutanenitrile + beta-D-Glucose (R10039, EC 3.2.1.21). Catalysed by beta-glucosidase: FBFL15_1325.
- Linamarin => Acetone cyanohydrin. Linamarin + H2O <=> Acetone cyanohydrin + beta-D-Glucose (R10040, EC 3.2.1.21). Catalysed by beta-glucosidase: FBFL15_1325.
